# Nucleotide excision repair - Halorussus gelatinilyticus
KEGG pathway haxz03420
Organism: Halorussus gelatinilyticus (Prokaryotes > Archaea > Methanobacteriota > Halorussus)
Projected from a reference pathway through KEGG orthologs, so not all of it need apply to this organism.
Class: Genetic Information Processing > Replication and repair

[Genes]
uvrA (M0R88_09630): excinuclease ABC subunit UvrA [K03701]
uvrB (M0R88_08125): excinuclease ABC subunit UvrB [K03702]
M0R88_08185: excinuclease ABC subunit
